Pathway: D-Amino acid metabolism - Cebus imitator (Panamanian white-faced capuchin)
KEGG pathway cimi00470
Organism: Cebus imitator (Panamanian white-faced capuchin) (Eukaryotes > Animals > Mammals > Primates)
The steps and any description are KEGG's general ones. This genome's genes are matched to them by orthology.
Class: Metabolism > Metabolism of other amino acids

Reactions:
* cis-4-Hydroxy-D-proline => 1-Pyrroline-4-hydroxy-2-carboxylate. cis-4-Hydroxy-D-proline + Oxygen <=> 1-Pyrroline-4-hydroxy-2-carboxylate + Hydrogen peroxide (R04221, EC 1.4.3.3). Catalysed by D-amino-acid oxidase: DAO (108313084).
* D-Ornithine => 5-Amino-2-oxopentanoic acid. D-Ornithine + H2O + Oxygen <=> 5-Amino-2-oxopentanoic acid + Ammonia + Hydrogen peroxide (R02457, EC 1.4.3.3). Catalysed by D-amino-acid oxidase: DAO.
* D-Arginine => 5-Guanidino-2-oxopentanoate. D-Arginine + H2O + Oxygen <=> 5-Guanidino-2-oxopentanoate + Ammonia + Hydrogen peroxide (R02923, EC 1.4.3.3). Catalysed by D-amino-acid oxidase: DAO.
* D-Aspartate => Oxaloacetate. D-Aspartate + H2O + Oxygen <=> Oxaloacetate + Ammonia + Hydrogen peroxide (R00359, EC 1.4.3.1). Catalysed by D-aspartate oxidase: DDO (108281744).
* D-Glutamine => D-Glutamate. D-Glutamine + H2O <=> D-Glutamate + Ammonia (R01579, EC 3.5.1.2). Catalysed by glutaminase: GLS (108284076), 108307638, GLS2 (108309784).
* D-Glutamate => 5-Oxo-D-proline. D-Glutamate <=> 5-Oxo-D-proline + H2O (R01583, EC 4.2.1.48). Catalysed by D-glutamate cyclase: DGLUCY (108316818).
* L-Serine <=> D-Serine (R00589, EC 5.1.1.18). Catalysed by serine racemase: SRR (108313305).
* D-Proline => 1-Pyrroline-2-carboxylate. D-Proline + Oxygen <=> 1-Pyrroline-2-carboxylate + Hydrogen peroxide (R02894, EC 1.4.3.3). Catalysed by D-amino-acid oxidase: DAO.
